# Cytoskeleton organisation > plastid movement > WEB1-PMI2 actin filament reorganisation complex

Organism: Tripterygium wilfordii
Source: MapMan bin assignment (PLAZA 5.0)

Cytoskeleton organisation > plastid movement > WEB1-PMI2 actin filament reorganisation complex > component WEB1 (2):
- TWI56G0678
- TWI36G0517

Cytoskeleton organisation > plastid movement > WEB1-PMI2 actin filament reorganisation complex > component PMI2 (2):
TWI53G1125, TWI74G1312

Identifier: 20.5.7
Parent bin: Cytoskeleton organisation > plastid movement
Child terms with annotated genes: Cytoskeleton organisation > plastid movement > WEB1-PMI2 actin filament reorganisation complex > component WEB1 (2); Cytoskeleton organisation > plastid movement > WEB1-PMI2 actin filament reorganisation complex > component PMI2 (2)
